Base excision repair - Paenibacillus tianjinensis
KEGG pathway ptj03410
Organism: Paenibacillus tianjinensis (Prokaryotes > Bacteria > Bacilli > Paenibacillus)
Genes are placed on KEGG's reference pathway by orthology. The organism may not use every step.
Class: Genetic Information Processing > Replication and repair

[Genes]
- nth (JRJ22_17840): endonuclease III [K10773; EC 3.2.2.-, 4.2.99.18]
- JRJ22_20820: uracil-DNA glycosylase [K03648; EC 3.2.2.27]
- mutY (JRJ22_02320): A/G-specific adenine glycosylase [K03575; EC 3.2.2.31]
- JRJ22_00530: DNA-3-methyladenine glycosylase [K03652; EC 3.2.2.21]
- mutM (JRJ22_08980): DNA-formamidopyrimidine glycosylase [K10563; EC 3.2.2.23, 4.2.99.18]
- JRJ22_15015: Fpg/Nei family DNA glycosylase [K10563; EC 3.2.2.23, 4.2.99.18]
- JRJ22_01570: DNA-3-methyladenine glycosylase 2 family protein [K01247; EC 3.2.2.21]
- JRJ22_22235: DNA-3-methyladenine glycosylase I [K01246; EC 3.2.2.20]
- JRJ22_03850: mismatch-specific DNA-glycosylase [K03649; EC 3.2.2.28]
- xth (JRJ22_11620): exodeoxyribonuclease III [K01142; EC 3.1.11.2]
- JRJ22_05080: deoxyribonuclease IV [K01151; EC 3.1.21.2]
- JRJ22_15010: deoxyribonuclease IV [K01151; EC 3.1.21.2]
- polA (JRJ22_08975): DNA polymerase I [K02335; EC 2.7.7.7]
- JRJ22_19190: hypothetical protein [K07462; EC 3.1.-.-]
- recJ (JRJ22_22620): single-stranded-DNA-specific exonuclease RecJ [K07462; EC 3.1.-.-]
- ligA (JRJ22_26460): NAD-dependent DNA ligase LigA [K01972; EC 6.5.1.2]
